EMBL GEMs Tranquillimonas alkanivorans DSM 19547: Central Metabolism
Organism: Tranquillimonas alkanivorans DSM 19547
5 reactions and 8 genes.
The model file names no subsystems; reactions are grouped by the subsystem or pathway that their identifiers have in BiGG, VMH, KEGG or MetaCyc, so a group may be only a fragment of its pathway.

1. Glycerol-3-phosphate dehydrogenase (FAD), EC 1.1.99.5
   FAD + Glycerol 3-phosphate => Dihydroxyacetone phosphate + FADH2  (cytosol)
   Genes: WP_093419162.1

2. Gamma-hydroxybutyrate dehydrogenase (NADPH), EC 1.1.1.-, 1.1.1.
   H+ + NADPH + Succinic semialdehyde <=> Gamma-hydroxybutyrate + NADP+  (cytosol)
   Genes: WP_093421061.1

3. Inositol 2-dehydrogenase, EC 1.1.1.18
   Myo-Inositol + NAD+ => H+ + NADH + 2-Inosose  (cytosol)
   Genes: WP_093420987.1 or WP_093421005.1 or WP_093421525.1

4. 3-oxoacid CoA-transferase (Succinyl-CoA: acetoacetate), EC 2.8.3.5
   Acetoacetate + Succinyl-CoA => Acetoacetyl-CoA + Succinate  (cytosol)
   Genes: WP_093417925.1 or WP_093417928.1 or (WP_093417925.1 and WP_093417928.1)

5. Pyruvate,phosphate dikinase., EC 2.7.9.1
   ATP + Phosphate + Pyruvate => AMP + H+ + Phosphoenolpyruvate + Diphosphate  (cytosol)
   Genes: WP_093416403.1

Genes: WP_093419162.1, WP_093421061.1, WP_093420987.1, WP_093421005.1, WP_093421525.1, WP_093417925.1, WP_093417928.1, WP_093416403.1